L-leucine biosynthesis in Anaerovibrio slackiae

Class: Amino-acid biosynthesis. Proteins placed by automatic annotation (unreviewed entries).

Sub-pathway: L-leucine from 3-methyl-2-oxobutanoate
Step 1 of 4: 2-isopropylmalate synthase (EC 2.3.3.13). Genes: leuA (FYJ84_10540, A0A6I2UIN4)
  3-methyl-2-oxobutanoate + acetyl-CoA + H2O = (2S)-2-isopropylmalate + CoA + H(+) [RHEA:21524]
Step 2 of 4: 3-isopropylmalate dehydratase (EC 4.2.1.33). Genes: leuD (FYJ84_08580, A0A6I2UC03), leuC (FYJ84_08585, A0A6I2UH58)
  (2R,3S)-3-isopropylmalate = (2S)-2-isopropylmalate [RHEA:32287]
Step 3 of 4: 3-isopropylmalate dehydrogenase (EC 1.1.1.85). Genes: leuB (FYJ84_08575, A0A6I2UEA3)
  (2R,3S)-3-isopropylmalate + NAD(+) = 4-methyl-2-oxopentanoate + CO2 + NADH [RHEA:32271]
Step 4 of 4: branched-chain-amino-acid transaminase (EC 2.6.1.42). Genes: FYJ84_11425 (A0A6I2UIN8)
  L-leucine + 2-oxoglutarate = 4-methyl-2-oxopentanoate + L-glutamate [RHEA:18321]
  L-isoleucine + 2-oxoglutarate = (S)-3-methyl-2-oxopentanoate + L-glutamate [RHEA:24801]
  L-valine + 2-oxoglutarate = 3-methyl-2-oxobutanoate + L-glutamate [RHEA:24813]
